L-methionine biosynthesis via salvage pathway in Chloroherpeton thalassium ATCC 35110

Class: Amino-acid biosynthesis. Proteins placed by automatic annotation (unreviewed entries).

Sub-pathway: L-methionine from S-methyl-5-thio-alpha-D-ribose 1-phosphate
Step 1 of 6: S-methyl-5-thioribose-1-phosphate isomerase (EC 5.3.1.23). Genes: mtnA (Ctha_0640, B3QVQ3)
  5-(methylsulfanyl)-alpha-D-ribose 1-phosphate = 5-(methylsulfanyl)-D-ribulose 1-phosphate [RHEA:19989]
